# Glycerophospholipid metabolism - Neoundibacterium piscinae
KEGG pathway upi00564
Organism: Neoundibacterium piscinae (Prokaryotes > Bacteria > Betaproteobacteria > Neoundibacterium)
The steps and any description are KEGG's general ones. This genome's genes are matched to them by orthology.
Class: Metabolism > Lipid metabolism

Phosphatidylethanolamine (PE) biosynthesis, PA => PS => PE (module M00093, complete in this genome):
(1) Phosphatidate => CDP-diacylglycerol. CTP + Phosphatidate <=> Diphosphate + CDP-diacylglycerol (R01799, EC 2.7.7.41). Catalysed by phosphatidate cytidylyltransferase: EJG51_000770.
(2) CDP-diacylglycerol => Phosphatidylserine. CDP-diacylglycerol + L-Serine <=> CMP + Phosphatidylserine (R01800, EC 2.7.8.8). Catalysed by CDP-diacylglycerol---serine O-phosphatidyltransferase: pssA (EJG51_003415); CDP-diacylglycerol---serine O-phosphatidyltransferase: pssA (EJG51_005785).
(3) Phosphatidylserine => Phosphatidylethanolamine. Phosphatidylserine <=> Phosphatidylethanolamine + CO2 (R02055, EC 4.1.1.65). Catalysed by phosphatidylserine decarboxylase: psd (EJG51_015395).

Further reactions:
* 1,2-Diacyl-sn-glycerol => Diacylglycerylhomoserine. 1,2-Diacyl-sn-glycerol + S-Adenosyl-L-methionine <=> Diacylglycerylhomoserine + 5'-Methylthioadenosine (R09072). Catalysed by S-adenosylmethionine-diacylglycerol 3-amino-3-carboxypropyl transferase: EJG51_012105.
* Phosphatidylcholine => Choline phosphate + 1,2-Diacyl-sn-glycerol. Phosphatidylcholine + H2O <=> 1,2-Diacyl-sn-glycerol + Choline phosphate (R01312, EC 3.1.4.3). Catalysed by phospholipase C: EJG51_010535, EJG51_011185.
* Phosphatidylcholine => 1-Acyl-sn-glycero-3-phosphocholine. Phosphatidylcholine + H2O <=> 1-Acyl-sn-glycero-3-phosphocholine + Fatty acid (R01315, EC 3.1.1.4). Catalysed by phospholipase A1/A2: EJG51_014315.
* Phosphatidylcholine => 2-Acyl-sn-glycero-3-phosphocholine. Phosphatidylcholine + H2O <=> 2-Acyl-sn-glycero-3-phosphocholine + Fatty acid (R01316, EC 3.1.1.32). Catalysed by phospholipase A1/A2: EJG51_014315.
* sn-Glycero-3-phosphocholine => sn-Glycerol 3-phosphate + Choline. sn-Glycero-3-phosphocholine + H2O <=> Choline + sn-Glycerol 3-phosphate (R01030, EC 3.1.4.46). Catalysed by glycerophosphoryl diester phosphodiesterase: EJG51_006570, EJG51_013395, ugpQ (EJG51_017615).
* sn-Glycerol 3-phosphate <=> Glycerone phosphate. sn-Glycerol 3-phosphate + NAD+ <=> Glycerone phosphate + NADH + H+ (R00842, EC 1.1.1.94). Catalysed by glycerol-3-phosphate dehydrogenase (NAD(P)+): EJG51_009910.
* 1-Acyl-sn-glycerol 3-phosphate => Phosphatidate. Phosphatidate + CoA <=> 1-Acyl-sn-glycerol 3-phosphate + Acyl-CoA (R02241, EC 2.3.1.51). Catalysed by 1-acyl-sn-glycerol-3-phosphate acyltransferase: EJG51_008035, EJG51_017105.
* sn-Glycerol 3-phosphate <=> Glycerone phosphate. sn-Glycerol 3-phosphate + NADP+ <=> Glycerone phosphate + NADPH + H+ (R00844, EC 1.1.1.94). Catalysed by glycerol-3-phosphate dehydrogenase (NAD(P)+): EJG51_009910.
* sn-Glycerol 3-phosphate <=> Glycerone phosphate. sn-Glycerol 3-phosphate + FAD <=> Glycerone phosphate + FADH2 (R00848, EC 1.1.5.3). Catalysed by glycerol-3-phosphate dehydrogenase: EJG51_007785, glpD (EJG51_013915).
* sn-Glycerol 3-phosphate => 1-Acyl-sn-glycerol 3-phosphate. Acyl phosphate + sn-Glycerol 3-phosphate <=> 1-Acyl-sn-glycerol 3-phosphate + Orthophosphate (R12241, EC 2.3.1.275). Catalysed by acyl phosphate:glycerol-3-phosphate acyltransferase: plsY (EJG51_006560).
* Phosphatidylserine => 2-Acyl-sn-glycero-3-phosphoserine. Phosphatidylserine + H2O <=> 2-Acyl-sn-glycero-3-phosphoserine + Fatty acid (R04034, EC 3.1.1.32). Catalysed by phospholipase A1/A2: EJG51_014315.
* Phosphatidylethanolamine => Ethanolamine phosphate + 1,2-Diacyl-sn-glycerol. Phosphatidylethanolamine + H2O <=> 1,2-Diacyl-sn-glycerol + Ethanolamine phosphate (R02052, EC 3.1.4.3). Catalysed by phospholipase C: EJG51_010535, EJG51_011185.
* Phosphatidylethanolamine => 1-Acyl-sn-glycero-3-phosphoethanolamine. Phosphatidylethanolamine + H2O <=> 1-Acyl-sn-glycero-3-phosphoethanolamine + Fatty acid (R02053, EC 3.1.1.4). Catalysed by phospholipase A1/A2: EJG51_014315.
* sn-Glycero-3-phosphoethanolamine => Ethanolamine + sn-Glycerol 3-phosphate. sn-Glycero-3-phosphoethanolamine + H2O <=> Ethanolamine + sn-Glycerol 3-phosphate (R01470, EC 3.1.4.46). Catalysed by glycerophosphoryl diester phosphodiesterase: EJG51_006570, EJG51_013395, ugpQ.
* Phosphatidylethanolamine => 2-Acyl-sn-glycero-3-phosphoethanolamine. Phosphatidylethanolamine + H2O <=> 2-Acyl-sn-glycero-3-phosphoethanolamine + Fatty acid (R02054, EC 3.1.1.32). Catalysed by phospholipase A1/A2: EJG51_014315.
* CDP-diacylglycerol => Phosphatidylglycerophosphate. CDP-diacylglycerol + sn-Glycerol 3-phosphate <=> CMP + Phosphatidylglycerophosphate (R01801, EC 2.7.8.5). Catalysed by CDP-diacylglycerol---glycerol-3-phosphate 3-phosphatidyltransferase: pgsA (EJG51_005240).
* Phosphatidylglycerol => 1,2-Diacyl-sn-glycerol + 1,2-Diacyl-sn-glycerol. Phosphatidylglycerol + H2O <=> 1,2-Diacyl-sn-glycerol + sn-Glycerol 3-phosphate (R02027, EC 3.1.4.3). Catalysed by phospholipase C: EJG51_010535, EJG51_011185.
* Phosphatidylglycerol => Cardiolipin. 2 Phosphatidylglycerol <=> Cardiolipin + Glycerol (R07390, EC 2.7.8.-). Catalysed by cardiolipin synthase A/B: EJG51_015175, cls (EJG51_017550).

Modules complete in this genome:
* Phosphatidylethanolamine (PE) biosynthesis, PA => PS => PE (M00093)
